Organism: Brachypodium distachyon
Source: MapMan bin assignment (PLAZA 5.0)

Genes assigned to this bin (2):
- LOC100825373 (uncharacterized LOC100825373)
- LOC100837017 (uncharacterized LOC100837017)

MapMan bin: Vesicle trafficking > post-Golgi trafficking > target membrane fusion > regulation > regulatory protein (TMS)
Identifier: 22.3.5.2.3
Parent bin: Vesicle trafficking > post-Golgi trafficking > target membrane fusion > regulation
